One subsystem of Path2Models BMID000000141763, a genome-scale metabolic model of Leishmania major strain Friedlin: 2 reactions and 3 genes.
The model assigns no subsystems; reactions are grouped by the KEGG pathway of their KEGG reaction, so a group may be only a fragment of its pathway. Arrows are two-way because the pipeline did not curate directions.

- 2 H(+) + NADH(2-) + imidazole-4-acetate ⇌ imidazole-4-acetaldehyde + H2O + NAD(+) in the intracellular. Imidazole acetaldehyde:NAD+ oxidoreductase (EC 1.2.1.3), encoded by ALDH2 [LMJF_25_1120].
- H(+) + S-adenosyl-L-homocysteine + N(pros)-methyl-L-histidine ⇌ L-histidine zwitterion + S-adenosyl-L-methionine in the intracellular. S-adenosyl-L-methionine:L-histidine N-methyltransferase (EC 2.1.1.-), encoded by LMJF_23_1200 or LMJF_34_2750.

Subsystem: Histidine metabolism